Sulfate assimilation in Chionis minor

Class: Sulfur metabolism. Proteins placed by automatic annotation (unreviewed entries).

Other members. Genes: Papss1 (CHIMIN_R05126, A0A7K7F430), Papss2 (CHIMIN_R06859, A0A7K7F545)
